GMP biosynthesis in Photobacterium lipolyticum

Class: Purine metabolism. Proteins placed by automatic annotation (unreviewed entries).

Sub-pathway: GMP from XMP (L-Gln route)
Step 1 of 1: GMP synthase (glutamine-hydrolyzing) (EC 6.3.5.2). Genes: guaA (C9I89_19260, A0A2T3MTC8)
  XMP + L-glutamine + ATP + H2O = GMP + L-glutamate + AMP + diphosphate + 2 H(+) [RHEA:11680]
